Vitamin B12 metabolism in Anaerotruncus colihominis ERR1022453
Subsystem of AGORA2 Anaerotruncus colihominis ERR1022453, a genome-scale metabolic model of Anaerotruncus colihominis ERR1022453, version 2.01. It holds 27 reactions and 15 genes.

reaction | equation | compartment | EC | gene rule | PMID
CBIAT: Cobinamide adenyltransferase | ATP + Cobinamide + proton <=> Adenosyl cobinamide + triphosphate(5-) | cytosol | 2.5.1.17 | ERR1022453.contigs.RAST.CDS.1929 | -
ADOCBIK: Adenosyl cobinamide kinase | Adenosyl cobinamide + ATP => Adenosyl cobinamide phosphate + ADP + proton | cytosol | 2.7.1.156 | ERR1022453.contigs.RAST.CDS.1922 | -
ACBIPGT: Adenosyl cobinamide phosphate guanyltransferase | Adenosyl cobinamide phosphate + GTP + proton => Adenosine-GDP-cobinamide + Diphosphate | cytosol | 2.7.1.156 | ERR1022453.contigs.RAST.CDS.1922 | -
ADOCBLS: Adenosylcobalamin 5-phosphate synthase | Adenosine-GDP-cobinamide + N1-(alpha-D-ribosyl)-5,6-dimethylbenzimidazole => Adenosylcobalamin + GMP + proton | cytosol | 3.1.3.73 | ERR1022453.contigs.RAST.CDS.1923 | -
ADOCBIK2: Adenosyl cobinamide kinase (GTP) | Adenosyl cobinamide + GTP => Adenosyl cobinamide phosphate + GDP + proton | cytosol | 2.7.1.156 | ERR1022453.contigs.RAST.CDS.1922 | -
CBL2D: NADH cobIIalamin oxidoreductase | 2 Cob(I)alamin + proton + Nicotinamide adenine dinucleotide <=> 2 Cob(II)alamin + Nicotinamide adenine dinucleotide - reduced | cytosol | 1.16.1.4 | ERR1022453.contigs.RAST.CDS.3608 | -
CPC6R: precorrin-6A reductase | cobalt-precorrin 6 + proton + Nicotinamide adenine dinucleotide phosphate - reduced => cobalt-dihydro-precorrin 6 + Nicotinamide adenine dinucleotide phosphate | cytosol | 1.3.1.54 | ERR1022453.contigs.RAST.CDS.1918 | -
CPC8MM: precorrin-8X methylmutase | cobalt-precorrin 8 <=> Cobyrinate | cytosol | 5.4.1.2 | ERR1022453.contigs.RAST.CDS.1930 | -
CPPPGO2: Oxygen Independent coproporphyrinogen-III oxidase | 2 S-Adenosyl-L-methionine + Coproporphyrinogen III => 2 Carbon dioxide + 2 5-Deoxyadenosine + 2 L-methionine + Protoporphyrinogen IX | cytosol | 1.3.99.22 | - | -
CYRDAAT: cob(I)yrinic acid a,c-diamide adenosyltransferase | ATP + Cob(I)yrinate a,c diamide + proton => Adenosyl cobyrinate diamide + triphosphate(5-) | cytosol | 2.5.1.17 | ERR1022453.contigs.RAST.CDS.1929 | -
ADCYRS: adenosylcobyric acid synthase (glutamine-hydrolysing) | Adenosyl cobyrinate diamide + 4 ATP + 4 L-glutamine + 4 Water => adenosyl-cobyric acid + 4 ADP + 4 L-glutamate + 4 proton + 4 hydrogenphosphate | cytosol | 6.3.5.10 | ERR1022453.contigs.RAST.CDS.1928 | -
ADCPS1: adenosylcobinamide-phosphate synthase | adenosyl-cobyric acid + 1-Aminopropan-2-ol + ATP => Adenosyl cobinamide + ADP + proton + hydrogenphosphate | cytosol | 6.3.1.10 | ERR1022453.contigs.RAST.CDS.1926 | -
ADCPS2: adenosylcobinamide-phosphate synthase | adenosyl-cobyric acid + D-1-Aminopropan-2-ol O-phosphate + ATP => Adenosyl cobinamide phosphate + ADP + proton + hydrogenphosphate | cytosol | 6.3.1.10 | ERR1022453.contigs.RAST.CDS.1926 | -
PC17M: precorrin-3B C17-methyltransferase | S-Adenosyl-L-methionine + Precorrin 3B => S-Adenosyl-L-homocysteine + 3 proton + Precorrin 4 | cytosol | 2.1.1.131 | ERR1022453.contigs.RAST.CDS.3120 | -
P1CM: S adenosyl L methionine precorrin 1 C methyltransferase | S-Adenosyl-L-methionine + Precorrin 1 <=> S-Adenosyl-L-homocysteine + dihydrosirohydrochlorin | cytosol | - | ERR1022453.contigs.RAST.CDS.2270 | -
UPP3MT3: S adenosyl L methionine uroporphyrinogen III C methyltransferase | S-Adenosyl-L-methionine + Uroporphyrinogen III <=> S-Adenosyl-L-homocysteine + proton + Precorrin 1 | cytosol | - | ERR1022453.contigs.RAST.CDS.2270 | -
PC20M: precorrin-2 C20-methyltransferase | S-Adenosyl-L-methionine + dihydrosirohydrochlorin => S-Adenosyl-L-homocysteine + proton + Precorrin 3 A | cytosol | 2.1.1.130 | ERR1022453.contigs.RAST.CDS.1915 | -
PC11M: precorrin-4 C11-methyltransferase | S-Adenosyl-L-methionine + Precorrin 4 => S-Adenosyl-L-homocysteine + proton + Precorrin 5 | cytosol | 2.1.1.133 | ERR1022453.contigs.RAST.CDS.1916 | -
PC6AR: precorrin-6A reductase | proton + Nicotinamide adenine dinucleotide phosphate - reduced + Precorrin 6A => Nicotinamide adenine dinucleotide phosphate + Precorrin 6B | cytosol | 1.3.1.54 | ERR1022453.contigs.RAST.CDS.1918 | -
PC8XM: precorrin-8X methylmutase | proton + Precorrin 8 => Hydrogenobyrinate | cytosol | 5.4.1.2 | ERR1022453.contigs.RAST.CDS.1930 | -
RZ5PP: alpha-ribazole 5-phosphate phosphatase | N1-(5-Phospho-alpha-D-ribosyl)-5,6-dimethylbenzimidazole + Water => hydrogenphosphate + N1-(alpha-D-ribosyl)-5,6-dimethylbenzimidazole | cytosol | 3.1.3.- | ERR1022453.contigs.RAST.CDS.1925 | -
SHCHCC2: sirohydrochlorin cobaltochelatase, irreversible | Co2+ + sirohydrochlorin => cobalt-precorrin 2 + proton | cytosol | 4.99.1.3 | ERR1022453.contigs.RAST.CDS.3121 | -
CPC2MT: precorrin-2 C20-methyltransferase | S-Adenosyl-L-methionine + cobalt-precorrin 2 => S-Adenosyl-L-homocysteine + cobalt-precorrin 3 + proton | cytosol | 2.1.1.130 | ERR1022453.contigs.RAST.CDS.1915 | -
CPC3MT: precorrin-3B C17-methyltransferase | S-Adenosyl-L-methionine + cobalt-precorrin 3 => S-Adenosyl-L-homocysteine + cobalt-precorrin 4 | cytosol | 2.1.1.131 | ERR1022453.contigs.RAST.CDS.3120 | -
CPC4MT: precorrin-4 C11-methyltransferase | S-Adenosyl-L-methionine + cobalt-precorrin 4 => S-Adenosyl-L-homocysteine + cobalt-precorrin 5 + proton | cytosol | 2.1.1.133 | ERR1022453.contigs.RAST.CDS.1916 | -
SHCHF: sirohydrochlorin ferrochelatase | Fe2+ + sirohydrochlorin => 3 proton + Siroheme | cytosol | 2.1.1.107, 1.3.1.76, 4.99.1.4 | ERR1022453.contigs.RAST.CDS.3121 | -
THRPD: threonine-phosphate decarboxylase | proton + L-Threonine O-3-phosphate => D-1-Aminopropan-2-ol O-phosphate + Carbon dioxide | cytosol | 4.1.1.81 | ERR1022453.contigs.RAST.CDS.1927 | -